L-arabinose degradation via L-ribulose in Eisenbergiella massiliensis

Class: Carbohydrate degradation. Proteins placed by automatic annotation (unreviewed entries).

Sub-pathway: D-xylulose 5-phosphate from L-arabinose (bacterial route)
Step 1 of 3: L-arabinose isomerase (EC 5.3.1.4). Genes: araA (DXC51_28585, A0A3E3HUU5)
  beta-L-arabinopyranose = L-ribulose [RHEA:14821]
